One subsystem of Gut microbiome atlas model msp_0444, a genome-scale metabolic model of unclassified Ruminococcaceae (metagenomic species pangenome msp_0444): 32 reactions.
The model file names no subsystems; reactions are grouped by the subsystem or pathway that their identifiers have in BiGG, VMH, KEGG or MetaCyc, so a group may be only a fragment of its pathway.

reaction | equation | compartment | EC | gene rule | PMID
Acetyl-CoA:carbon-dioxide ligase (ADP-forming) | ATP + Acetyl-CoA + H2CO3 ⇌ ADP + Phosphate + H+ + Malonyl-CoA | cytosol | 6.4.1.2 | - | -
malonyl-ACP:[acyl-carrier-protein] transferase | Malonyl-CoA + ACP ⇌ CoA + Malonyl-acyl-carrierprotein- | cytosol | 2.3.1.0, 2.3.1.39, 2.3.1.85, 2.3.1.86 | - | -
Octanoyl-[acyl-carrier protein]:malonyl-[acyl-carrier-protein] | H+ + Octanoyl-ACP + Malonyl-acyl-carrierprotein- → CO2 + 3-oxodecanoyl-acp + ACP | cytosol | 2.3.1.41, 2.3.1.85, 2.3.1.86, 2.3.1.179, 2.3.1.180 | - | -
(3R)-3-Hydroxydecanoyl-[acyl-carrier-protein]:NADP+ oxidoreductase | NADPH + H+ + 3-oxodecanoyl-acp → NADP + (R)-3-Hydroxydecanoyl-[acyl-carrier protein] | cytosol | 1.1.1.100, 2.3.1.85, 2.3.1.86 | - | -
(3R)-3-Hydroxybutanoyl-[acyl-carrier-protein] hydro-lyase | (R)-3-Hydroxydecanoyl-[acyl-carrier protein] ⇌ H2O + (2E)-Decenoyl-[acp] | cytosol | 2.3.1.85, 2.3.1.86, 4.2.1.58, 4.2.1.60, 4.2.1.61 | - | -
Decanoyl-[acyl-carrier protein]:malonyl-CoA | NADH + H+ + (2E)-Decenoyl-[acp] → NAD + Decanoyl-ACP | cytosol | 1.3.1.9, 2.3.1.86 | - | -
Decanoyl-[acyl-carrier protein]:malonyl-[acyl-carrier-protein] | H+ + Decanoyl-ACP + Malonyl-acyl-carrierprotein- → CO2 + 3-oxododecanoyl-acp + ACP | cytosol | 2.3.1.41, 2.3.1.85, 2.3.1.86, 2.3.1.179, 2.3.1.180 | - | -
(3R)-3-Hydroxydodecanoyl-[acyl-carrier-protein]:NADP+ oxidoreductase | NADPH + H+ + 3-oxododecanoyl-acp → NADP + D-3-Hydroxydodecanoyl-[acp] | cytosol | 1.1.1.100, 2.3.1.85, 2.3.1.86 | - | -
(3R)-3-Hydroxybutanoyl-[acyl-carrier-protein] hydro-lyase | D-3-Hydroxydodecanoyl-[acp] ⇌ H2O + (2E)-Dodecenoyl-[acp] | cytosol | 2.3.1.85, 2.3.1.86, 4.2.1.58, 4.2.1.60, 4.2.1.61 | - | -
Dodecanoyl-[acyl-carrier protein]:malonyl-CoA | NADH + H+ + (2E)-Dodecenoyl-[acp] → NAD + Dodecanoyl-ACP | cytosol | 1.3.1.9, 2.3.1.86 | - | -
dodecanoyl-[acyl-carrier-protein]:malonyl-[acyl-carrier-protein] | H+ + Dodecanoyl-ACP + Malonyl-acyl-carrierprotein- → CO2 + 3-oxotetradecanoyl-acp + ACP | cytosol | 2.3.1.41, 2.3.1.85, 2.3.1.86, 2.3.1.179, 2.3.1.180 | - | -
(3R)-3-Hydroxytetradecanoyl-[acyl-carrier-protein]:NADP+ | NADPH + H+ + 3-oxotetradecanoyl-acp → NADP + HMA | cytosol | 1.1.1.100, 2.3.1.85, 2.3.1.86 | - | -
(3R)-3-Hydroxypalmitoyl-[acyl-carrier-protein] hydro-lyase | HMA ⇌ H2O + (2E)-Tetradecenoyl-[acp] | cytosol | 2.3.1.85, 2.3.1.86, 4.2.1.61 | - | -
Tetradecanoyl-[acyl-carrier protein]:malonyl-CoA | NADH + H+ + (2E)-Tetradecenoyl-[acp] → NAD + Myristoyl-ACP | cytosol | 1.3.1.9, 2.3.1.86 | - | -
Tetradecanoyl-[acyl-carrier protein]:malonyl-[acyl-carrier-protein] | H+ + Myristoyl-ACP + Malonyl-acyl-carrierprotein- → CO2 + 3-oxohexadecanoyl-acp + ACP | cytosol | 2.3.1.41, 2.3.1.85, 2.3.1.86, 2.3.1.179, 2.3.1.180 | - | -
(3R)-3-Hydroxypalmitoyl-[acyl-carrier-protein]:NADP+ oxidoreductase | NADPH + H+ + 3-oxohexadecanoyl-acp → NADP + R-3-hydroxypalmitoyl-acyl-carrierprotein- | cytosol | 1.1.1.100, 2.3.1.85, 2.3.1.86 | - | -
(3R)-3-Hydroxypalmitoyl-[acyl-carrier-protein] hydro-lyase | R-3-hydroxypalmitoyl-acyl-carrierprotein- ⇌ H2O + (2E)-Hexadecenoyl-[acp] | cytosol | 2.3.1.85, 2.3.1.86, 4.2.1.61 | - | -
Hexadecanoyl-[acyl-carrier protein]:malonyl-CoA | NADH + H+ + (2E)-Hexadecenoyl-[acp] → NAD + hexadecanoyl-acp | cytosol | 1.3.1.9, 2.3.1.86 | - | -
butyryl-[acyl-carrier protein]:malonyl-[acyl-carrier-protein] | H+ + Butyryl-ACP + Malonyl-acyl-carrierprotein- → CO2 + 3-Oxohexanoyl-[acp] + ACP | cytosol | 2.3.1.41, 2.3.1.85, 2.3.1.86, 2.3.1.179, 2.3.1.180 | - | -
(3R)-3-Hydroxyhexanoyl-[acyl-carrier-protein]:NADP+ oxidoreductase | NADPH + H+ + 3-Oxohexanoyl-[acp] → NADP + D-3-Hydroxyhexanoyl-[acp] | cytosol | 1.1.1.100, 2.3.1.85, 2.3.1.86 | - | -
(3R)-3-Hydroxybutanoyl-[acyl-carrier-protein] hydro-lyase | D-3-Hydroxyhexanoyl-[acp] ⇌ H2O + (2E)-Hexenoyl-[acp] | cytosol | 2.3.1.85, 2.3.1.86, 4.2.1.58 | - | -
Hexanoyl-[acyl-carrier protein]:malonyl-CoA | NADH + H+ + (2E)-Hexenoyl-[acp] → NAD + Hexanoyl-ACP | cytosol | 1.3.1.9, 2.3.1.86 | - | -
hexanoyl-[acyl-carrier protein]:malonyl-[acyl-carrier-protein] | H+ + Hexanoyl-ACP + Malonyl-acyl-carrierprotein- → CO2 + 3-oxooctanoyl-acp + ACP | cytosol | 2.3.1.41, 2.3.1.85, 2.3.1.86, 2.3.1.179, 2.3.1.180 | - | -
(3R)-3-Hydroxyoctanoyl-[acyl-carrier-protein]:NADP+ oxidoreductase | NADPH + H+ + 3-oxooctanoyl-acp → NADP + (R)-3-Hydroxyoctanoyl-[acyl-carrier protein] | cytosol | 1.1.1.100, 2.3.1.85, 2.3.1.86 | - | -
(3R)-3-Hydroxybutanoyl-[acyl-carrier-protein] hydro-lyase | (R)-3-Hydroxyoctanoyl-[acyl-carrier protein] ⇌ H2O + (2E)-Octenoyl-[acp] | cytosol | 2.3.1.85, 2.3.1.86, 4.2.1.58, 4.2.1.59, 4.2.1.61 | - | -
Octanoyl-[acyl-carrier protein]:malonyl-CoA | NADH + H+ + (2E)-Octenoyl-[acp] → NAD + Octanoyl-ACP | cytosol | 1.3.1.9, 2.3.1.86 | - | -
Acyl-[acyl-carrier-protein]:malonyl-[acyl-carrier-protein] | H+ + Malonyl-acyl-carrierprotein- + Acetyl-ACP → CO2 + Acetoacetyl-ACP + ACP | cytosol | 2.3.1.41, 2.3.1.85, 2.3.1.86, 2.3.1.179, 2.3.1.180 | - | -
(3R)-3-Hydroxybutanoyl-[acyl-carrier protein]:NADP+ oxidoreductase | NADP + (R)-3-Hydroxybutanoyl-[acyl-carrier protein] ⇌ NADPH + H+ + Acetoacetyl-ACP | cytosol | 1.1.1.100, 2.3.1.85, 2.3.1.86 | - | -
(3R)-3-Hydroxybutanoyl-[acyl-carrier-protein] hydro-lyase | (R)-3-Hydroxybutanoyl-[acyl-carrier protein] ⇌ H2O + But-2-enoyl-[acyl-carrier protein] | cytosol | 4.2.1.58 | - | -
Butyryl-[acyl-carrier protein]:malonyl-CoA | NADH + H+ + But-2-enoyl-[acyl-carrier protein] → NAD + Butyryl-ACP | cytosol | 1.3.1.9, 2.3.1.86 | - | -
3oxoacyl-acp reductase (c18:0) | NADPH + H+ + 3-Oxostearoyl-[acp] → NADP + 3-Hydroxystearoyl-[acp] | cytosol | 1.1.1.100 | - | -
3hydroxyacyl-acp dehydratase (c18:0) | H2O + (2E)-Octadecenoyl-[acp] → 3-Hydroxystearoyl-[acp] | cytosol | 4.2.1.- | - | -

Subsystem: Fatty acid biosynthesis